MapMan bin: RNA processing > RNA modification > N6-threonylcarbamoylation > KEOPS/EKC threonylcarbamoyl-AMP synthase complex > component KAE1
Species: Amborella trichopoda
Database: MapMan bin assignment (PLAZA 5.0)
Identifier: 16.5.2.2.1
Parent bin: RNA processing > RNA modification > N6-threonylcarbamoylation > KEOPS/EKC threonylcarbamoyl-AMP synthase complex

Genes assigned to this bin (1):
- ATR0796G111
